Unassigned in Micrococcus luteus trpE16
Subsystem of AGORA2 Micrococcus luteus trpE16, a genome-scale metabolic model of Micrococcus luteus trpE16, version 2.01. It holds 4 reactions and 5 genes.
Reactions are grouped by the subsystem they have in other AGORA2 strains.

1. Propanoate:CoA ligase (AMP-forming) irreversible (r0318i)
   ATP + H+ + Propionate => Propinol adenylate + Diphosphate  (cytoplasm)
   Genes: Micrococcus_luteus_trpE16__.RAST.CDS.1396 or Micrococcus_luteus_trpE16__.RAST.CDS.289 or Micrococcus_luteus_trpE16__.RAST.CDS.1814 or Micrococcus_luteus_trpE16__.RAST.CDS.242

2. Propinol Adenylate:Coa Ligase (AMP-Forming) Ec:6.2.1.17 Ec:6.2.1.1 (r0220)
   Propinol adenylate + CoA <=> AMP + H+ + Propanoyl-CoA  (cytoplasm)
   Genes: Micrococcus_luteus_trpE16__.RAST.CDS.289 or Micrococcus_luteus_trpE16__.RAST.CDS.1814 or Micrococcus_luteus_trpE16__.RAST.CDS.242 or Micrococcus_luteus_trpE16__.RAST.CDS.1396

3. Isocitrate:NADP+ Oxidoreductase (Decarboxylating) Ec:1.1.1.42 (r0422)
   Isocitrate + NADP+ <=> oxalatosuccinate(3-) + H+ + NADPH  (cytoplasm)
   Genes: Micrococcus_luteus_trpE16__.RAST.CDS.446

4. Oxalosuccinate:NADP+ Oxidoreductase (Decarboxylating) Ec:1.1.1.42 (r0082)
   oxalatosuccinate(3-) + H+ => 2-Oxoglutarate + CO2  (cytoplasm)
   Genes: Micrococcus_luteus_trpE16__.RAST.CDS.446

Genes: Micrococcus_luteus_trpE16__.RAST.CDS.446, Micrococcus_luteus_trpE16__.RAST.CDS.289, Micrococcus_luteus_trpE16__.RAST.CDS.1814, Micrococcus_luteus_trpE16__.RAST.CDS.242, Micrococcus_luteus_trpE16__.RAST.CDS.1396